S-adenosyl-L-methionine biosynthesis in Actinophytocola algeriensis

Class: Amino-acid biosynthesis. Proteins placed by automatic annotation (unreviewed entries).

Sub-pathway: S-adenosyl-L-methionine from L-methionine
Step 1 of 1: methionine adenosyltransferase (EC 2.5.1.6). Genes: metK (FHR82_005274, A0A7W7Q8K3)
  L-methionine + ATP + H2O = S-adenosyl-L-methionine + phosphate + diphosphate [RHEA:21080]
